Gluconeogenesis in Motilibacter rhizosphaerae

Class: Carbohydrate biosynthesis. Proteins placed by automatic annotation (unreviewed entries).

Member: fructose-bisphosphatase (EC 3.1.3.11). Genes: EV189_2718 (A0A4Q7NQ18)
  beta-D-fructose 1,6-bisphosphate + H2O = beta-D-fructose 6-phosphate + phosphate [RHEA:11064]
Member: glucose-6-phosphate isomerase (EC 5.3.1.9). Genes: pgi (EV189_3811, A0A4Q7NAM0)
  alpha-D-glucose 6-phosphate = beta-D-fructose 6-phosphate [RHEA:11816]
Member: triose-phosphate isomerase (EC 5.3.1.1). Genes: tpiA (EV189_3212, A0A4Q7NFW8)
  D-glyceraldehyde 3-phosphate = dihydroxyacetone phosphate [RHEA:18585]
